UDP-alpha-D-xylose biosynthesis in Arcticibacterium luteifluviistationis

Class: Nucleotide-sugar biosynthesis. Proteins placed by automatic annotation (unreviewed entries).

Other members. Genes: DJ013_04500 (A0A2Z4G8S9)
